# Homologous recombination - Desulfovibrio ferrophilus
KEGG pathway dfl03440
Organism: Desulfovibrio ferrophilus (Prokaryotes > Bacteria > Thermodesulfobacteriota > Desulfovibrio)
The steps and any description are KEGG's general ones. This genome's genes are matched to them by orthology.
Class: Genetic Information Processing > Replication and repair

## Genes
  DFE_0423: single-stranded-DNA-specific exonuclease RecJ [K07462; EC 3.1.-.-]
  DFE_1371: single-strand binding protein [K03111]
  DFE_A0032: single-stranded DNA-binding protein [K03111]
  recO (DFE_0894): DNA repair protein RecO [K03584]
  DFE_1166: recombination protein RecR [K06187]
  recA (DFE_2256): recombination protein [K03553]
  ruvA (DFE_0236): Holliday junction ATP-dependent DNA helicase RuvA [K03550]
  ruvB (DFE_0237): holliday junction dna helicase ruvb protein [K03551; EC 5.6.2.4]
  DFE_0235: crossover junction endodeoxyribonuclease RuvC [K01159; EC 3.1.21.10]
  DFE_1165: helicase, RecD/TraA family [K03581; EC 3.1.11.5]
  DFE_2185: subunit alpha [K02337; EC 2.7.7.7]
  DFE_2714: DNA polymerase III subunit beta [K02338; EC 2.7.7.7]
  DFE_1168: DNA polymerase III subunits gamma and tau [K02343; EC 2.7.7.7]
  DFE_2231: DNA polymerase III delta [K02340; EC 2.7.7.7]
  DFE_2997: putative DNA polymerase III, delta prime subunit [K02341; EC 2.7.7.7]
  DFE_2988: exonuclease, DNA polymerase III, epsilon subunit family [K02342; EC 2.7.7.7]
  DFE_0278: primosomal protein N [K04066; EC 5.6.2.4]
